# Homologous recombination - Polyangium aurulentum
KEGG pathway pauu03440
Organism: Polyangium aurulentum (Prokaryotes > Bacteria > Myxococcota > Polyangium)
Derived from the reference map by orthology, which does not show that the pathway is active here.
Class: Genetic Information Processing > Replication and repair

Genes
* E8A73_018055: DHH family phosphoesterase [K07462; EC 3.1.-.-]
* recJ (E8A73_031650): single-stranded-DNA-specific exonuclease RecJ [K07462; EC 3.1.-.-]
* ssb (E8A73_011955): single-stranded DNA-binding protein [K03111]
* ssb (E8A73_028355): single-stranded DNA-binding protein [K03111]
* recF (E8A73_013880): DNA replication and repair protein RecF [K03629]
* recO (E8A73_005760): DNA repair protein RecO [K03584]
* recR (E8A73_010080): recombination mediator RecR [K06187]
* recA (E8A73_013385): recombinase RecA [K03553]
* recA (E8A73_023215): recombinase RecA [K03553]
* recA (E8A73_028350): recombinase RecA [K03553]
* recA (E8A73_029390): recombinase RecA [K03553]
* recA (E8A73_038400): recombinase RecA [K03553]
* recA (E8A73_040225): recombinase RecA [K03553]
* polA (E8A73_011570): DNA polymerase I [K02335; EC 2.7.7.7]
* ruvA (E8A73_000995): Holliday junction branch migration protein RuvA [K03550]
* ruvB (E8A73_018130): Holliday junction branch migration DNA helicase RuvB [K03551; EC 5.6.2.4]
* ruvC (E8A73_025575): crossover junction endodeoxyribonuclease RuvC [K01159; EC 3.1.21.10]
* E8A73_014340: ATP-dependent RecD-like DNA helicase [K03581; EC 3.1.11.5]
* dnaE (E8A73_035215): DNA polymerase III subunit alpha [K02337; EC 2.7.7.7]
* dnaN (E8A73_013875): DNA polymerase III subunit beta [K02338; EC 2.7.7.7]
* dnaX (E8A73_010090): DNA polymerase III subunit gamma/tau [K02343; EC 2.7.7.7]
* holA (E8A73_010285): DNA polymerase III subunit delta [K02340; EC 2.7.7.7]
* E8A73_002485: DNA polymerase III subunit delta' [K02341; EC 2.7.7.7]
* E8A73_011270: 3'-5' exonuclease [K02342; EC 2.7.7.7]
* E8A73_017250: 3'-5' exonuclease [K02342; EC 2.7.7.7]
* priA (E8A73_015865): primosomal protein N' [K04066; EC 5.6.2.4]
